AGORA2 Clostridioides difficile ERR2221219: Transport, extracellular (part 2 of 2)
Organism: Clostridioides difficile ERR2221219
170 reactions and 145 genes.

- ATP [cytosol] + Glycyl-L-glutamate [extracellular space] + H2O [cytosol] => ADP [cytosol] + Glycyl-L-glutamate [cytosol] + H+ [cytosol] + phosphate [cytosol]. Glycyl-L-glutamate transport via ABC system, encoded by (ERR2221219.contigs.RAST.CDS.1526 or ERR2221219.contigs.RAST.CDS.1440) or (ERR2221219.contigs.RAST.CDS.1438 or ERR2221219.contigs.RAST.CDS.1524) or (ERR2221219.contigs.RAST.CDS.1525 or ERR2221219.contigs.RAST.CDS.1439) or ERR2221219.contigs.RAST.CDS.454 or (ERR2221219.contigs.RAST.CDS.1434 or ERR2221219.contigs.RAST.CDS.1522 or ERR2221219.contigs.RAST.CDS.2948 or ERR2221219.contigs.RAST.CDS.1435 or ERR2221219.contigs.RAST.CDS.2115 or ERR2221219.contigs.RAST.CDS.2278). MetaNetX MNXR66729.
- Glycylleucine [extracellular space] + H+ [extracellular space] => Glycylleucine [cytosol] + H+ [cytosol]. Transport of Glycylleucine by the Apical Pept1 Amino Acid Transporters, encoded by (ERR2221219.contigs.RAST.CDS.1440 or ERR2221219.contigs.RAST.CDS.1526) or (ERR2221219.contigs.RAST.CDS.1524 or ERR2221219.contigs.RAST.CDS.1438) or (ERR2221219.contigs.RAST.CDS.1525 or ERR2221219.contigs.RAST.CDS.1439) or ERR2221219.contigs.RAST.CDS.454 or (ERR2221219.contigs.RAST.CDS.1434 or ERR2221219.contigs.RAST.CDS.1522 or ERR2221219.contigs.RAST.CDS.2948 or ERR2221219.contigs.RAST.CDS.1435 or ERR2221219.contigs.RAST.CDS.2278 or ERR2221219.contigs.RAST.CDS.2115). MetaNetX MNXR100350.
- ATP [cytosol] + Glycyl-L-methionine [extracellular space] + H2O [cytosol] => ADP [cytosol] + Glycyl-L-methionine [cytosol] + H+ [cytosol] + phosphate [cytosol]. Glycyl-L-methionine transport via ABC system, encoded by (ERR2221219.contigs.RAST.CDS.1440 or ERR2221219.contigs.RAST.CDS.1526) or (ERR2221219.contigs.RAST.CDS.1524 or ERR2221219.contigs.RAST.CDS.1438) or (ERR2221219.contigs.RAST.CDS.1525 or ERR2221219.contigs.RAST.CDS.1439) or ERR2221219.contigs.RAST.CDS.454 or (ERR2221219.contigs.RAST.CDS.1522 or ERR2221219.contigs.RAST.CDS.1434 or ERR2221219.contigs.RAST.CDS.2948 or ERR2221219.contigs.RAST.CDS.1435 or ERR2221219.contigs.RAST.CDS.2115 or ERR2221219.contigs.RAST.CDS.2278). MetaNetX MNXR66730.
- ATP [cytosol] + Glycylphenylalanine [extracellular space] + H2O [cytosol] => ADP [cytosol] + Glycylphenylalanine [cytosol] + H+ [cytosol] + phosphate [cytosol]. Glycyl-L-phenylalanine transport via ABC system, encoded by (ERR2221219.contigs.RAST.CDS.1440 or ERR2221219.contigs.RAST.CDS.1526) or (ERR2221219.contigs.RAST.CDS.1524 or ERR2221219.contigs.RAST.CDS.1438) or (ERR2221219.contigs.RAST.CDS.1439 or ERR2221219.contigs.RAST.CDS.1525) or ERR2221219.contigs.RAST.CDS.454 or (ERR2221219.contigs.RAST.CDS.2278 or ERR2221219.contigs.RAST.CDS.2115 or ERR2221219.contigs.RAST.CDS.1435 or ERR2221219.contigs.RAST.CDS.2948 or ERR2221219.contigs.RAST.CDS.1522 or ERR2221219.contigs.RAST.CDS.1434). MetaNetX MNXR29610.
- ATP [cytosol] + Glycylproline [extracellular space] + H2O [cytosol] => ADP [cytosol] + Glycylproline [cytosol] + H+ [cytosol] + phosphate [cytosol]. Glycyl-L-proline transport via ABC system, encoded by (ERR2221219.contigs.RAST.CDS.1440 or ERR2221219.contigs.RAST.CDS.1526) or (ERR2221219.contigs.RAST.CDS.1438 or ERR2221219.contigs.RAST.CDS.1524) or (ERR2221219.contigs.RAST.CDS.1525 or ERR2221219.contigs.RAST.CDS.1439) or ERR2221219.contigs.RAST.CDS.454 or (ERR2221219.contigs.RAST.CDS.2278 or ERR2221219.contigs.RAST.CDS.2115 or ERR2221219.contigs.RAST.CDS.1435 or ERR2221219.contigs.RAST.CDS.1522 or ERR2221219.contigs.RAST.CDS.1434 or ERR2221219.contigs.RAST.CDS.2948). MetaNetX MNXR27780.
- ATP [cytosol] + Glycyl-L-tyrosine [extracellular space] + H2O [cytosol] => ADP [cytosol] + Glycyl-L-tyrosine [cytosol] + H+ [cytosol] + phosphate [cytosol]. Glycyl-L-tyrosine transport via ABC system, encoded by (ERR2221219.contigs.RAST.CDS.1440 or ERR2221219.contigs.RAST.CDS.1526) or (ERR2221219.contigs.RAST.CDS.1438 or ERR2221219.contigs.RAST.CDS.1524) or (ERR2221219.contigs.RAST.CDS.1439 or ERR2221219.contigs.RAST.CDS.1525) or ERR2221219.contigs.RAST.CDS.454 or (ERR2221219.contigs.RAST.CDS.1435 or ERR2221219.contigs.RAST.CDS.2115 or ERR2221219.contigs.RAST.CDS.2278 or ERR2221219.contigs.RAST.CDS.1434 or ERR2221219.contigs.RAST.CDS.1522 or ERR2221219.contigs.RAST.CDS.2948). MetaNetX MNXR29611.
- Glycine [extracellular space] + H+ [extracellular space] => Glycine [cytosol] + H+ [cytosol]. glycine transport in via proton symport, no gene assigned.
- Glycine [extracellular space] + Sodium [extracellular space] <=> Glycine [cytosol] + Sodium [cytosol]. glycine reversible transport via sodium symport, encoded by ERR2221219.contigs.RAST.CDS.1476 or ERR2221219.contigs.RAST.CDS.2577. MetaNetX MNXR2779.
- H2O [extracellular space] <=> H2O [cytosol]. H2O Transport via Diffusion, no gene assigned. MetaNetX MNXR98641.
- Hydrogen [cytosol] <=> Hydrogen [extracellular space]. hydrogen transport, no gene assigned. MetaNetX MNXR69200.
- ATP [cytosol] + H2O [cytosol] + Protoheme [extracellular space] => ADP [cytosol] + H+ [cytosol] + Protoheme [cytosol] + phosphate [cytosol]. Heme transport via ABC system (EC 3.6.3.41), no gene assigned. MetaNetX MNXR76153.
- ATP [cytosol] + H2O [cytosol] + hexanesulfonate [extracellular space] => ADP [cytosol] + H+ [cytosol] + hexanesulfonate [cytosol] + phosphate [cytosol]. hexanesulfonate transport via ABC system, encoded by unknown gene and ERR2221219.contigs.RAST.CDS.289 and unknown gene. MetaNetX MNXR79916.
- ATP [cytosol] + H2O [cytosol] + Hg2+ [cytosol] => ADP [cytosol] + H+ [cytosol] + Hg2+ [extracellular space] + phosphate [cytosol]. Mercury (Hg+2) ABC transporter, encoded by ERR2221219.contigs.RAST.CDS.1519 or ERR2221219.contigs.RAST.CDS.2028 or ERR2221219.contigs.RAST.CDS.575 or ERR2221219.contigs.RAST.CDS.767 or ERR2221219.contigs.RAST.CDS.592. MetaNetX MNXR2956.
- H+ [extracellular space] + L-histidine [extracellular space] <=> H+ [cytosol] + L-histidine [cytosol]. L-histidine reversible transport via proton symport, no gene assigned. MetaNetX MNXR2972.
- Hypoxanthine [extracellular space] => Hypoxanthine [cytosol]. Hypoxanthine transport irreversible, encoded by ERR2221219.contigs.RAST.CDS.533 or ERR2221219.contigs.RAST.CDS.3231 or ERR2221219.contigs.RAST.CDS.1292 or ERR2221219.contigs.RAST.CDS.535.
- H+ [extracellular space] + L-isoleucine [extracellular space] <=> H+ [cytosol] + L-isoleucine [cytosol]. L-isoleucine reversible transport via proton symport, encoded by ERR2221219.contigs.RAST.CDS.2147 or ERR2221219.contigs.RAST.CDS.1008 or ERR2221219.contigs.RAST.CDS.269 or ERR2221219.contigs.RAST.CDS.701. MetaNetX MNXR3095.
- H+ [extracellular space] + Indole-3-propionate [extracellular space] <=> H+ [cytosol] + Indole-3-propionate [cytosol]. Indole-3-propionate transport via proton symport reversible, no gene assigned.
- H+ [extracellular space] + Indole [extracellular space] <=> H+ [cytosol] + Indole [cytosol]. Indole transport via proton symport, reversible, no gene assigned. MetaNetX MNXR3104.
- H+ [extracellular space] + Inosine [extracellular space] <=> H+ [cytosol] + Inosine [cytosol]. Inosine Transport in via Proton Symport, Reversible, encoded by ERR2221219.contigs.RAST.CDS.2609 or ERR2221219.contigs.RAST.CDS.2624. MetaNetX MNXR100850.
- ATP [cytosol] + H2O [cytosol] + Isethionic acid [extracellular space] => ADP [cytosol] + H+ [cytosol] + Isethionic acid [cytosol] + phosphate [cytosol]. isethionate transport via ABC system, encoded by ERR2221219.contigs.RAST.CDS.289 and unknown genes. MetaNetX MNXR3136.
- H+ [extracellular space] + Isobutyrate, 2-Methylpropanoate [extracellular space] <=> H+ [cytosol] + Isobutyrate, 2-Methylpropanoate [cytosol]. Isobutyrate transport via proton symport, no gene assigned.
- H+ [extracellular space] + Isocaproate [extracellular space] <=> H+ [cytosol] + Isocaproate [cytosol]. Isocaproate transport via proton symport, no gene assigned.
- H+ [extracellular space] + Isovalerate, 3-Methylbutanoate [extracellular space] <=> H+ [cytosol] + Isovalerate, 3-Methylbutanoate [cytosol]. Isovalerate transport via proton symport, no gene assigned.
- L-cysteate(1-) [extracellular space] + ATP [cytosol] + H2O [cytosol] => L-cysteate(1-) [cytosol] + ADP [cytosol] + H+ [cytosol] + phosphate [cytosol]. L-cysteate transport via ABC system, encoded by unknown gene and ERR2221219.contigs.RAST.CDS.289 and unknown gene. MetaNetX MNXR27800.
- H+ [extracellular space] + L-leucine [extracellular space] <=> H+ [cytosol] + L-leucine [cytosol]. L-leucine reversible transport via proton symport, encoded by ERR2221219.contigs.RAST.CDS.701 or ERR2221219.contigs.RAST.CDS.1008 or ERR2221219.contigs.RAST.CDS.269 or ERR2221219.contigs.RAST.CDS.2147. MetaNetX MNXR3223.
- H+ [extracellular space] + L-lysine [extracellular space] <=> H+ [cytosol] + L-lysine [cytosol]. L-lysine reversible transport via proton symport, encoded by ERR2221219.contigs.RAST.CDS.2039. MetaNetX MNXR3355.
- H+ [extracellular space] + L-lactate [extracellular space] <=> H+ [cytosol] + L-lactate [cytosol]. L-Lactate Reversible Transport via Proton Symport, no gene assigned. MetaNetX MNXR101277.
- ATP [cytosol] + H2O [cytosol] + Maltose [extracellular space] => ADP [cytosol] + H+ [cytosol] + Maltose [cytosol] + phosphate [cytosol]. maltose transport via ABC system (EC 3.6.3.19), encoded by (ERR2221219.contigs.RAST.CDS.3460 and ERR2221219.contigs.RAST.CDS.3459 and unknown gene) or ERR2221219.contigs.RAST.CDS.3367. MetaNetX MNXR3403.
- Maltose [extracellular space] + Phosphoenolpyruvate [cytosol] => Maltose 6-phosphate [cytosol] + Pyruvate [cytosol]. maltose transport via PEP:Pyr PTS, encoded by unknown gene and (ERR2221219.contigs.RAST.CDS.1126 or ERR2221219.contigs.RAST.CDS.2666) and (ERR2221219.contigs.RAST.CDS.1126 or ERR2221219.contigs.RAST.CDS.2666) and ERR2221219.contigs.RAST.CDS.1924. MetaNetX MNXR3404.
- D-Mannose [extracellular space] + Phosphoenolpyruvate [cytosol] => D-Mannose 6-phosphate [cytosol] + Pyruvate [cytosol]. D-mannose transport via PEP:Pyr PTS, encoded by unknown gene and ERR2221219.contigs.RAST.CDS.1924 and unknown genes and ERR2221219.contigs.RAST.CDS.1917. MetaNetX MNXR3429.
- ATP [cytosol] + H2O [cytosol] + L-methionyl-L-alanine [extracellular space] => ADP [cytosol] + H+ [cytosol] + L-methionyl-L-alanine [cytosol] + phosphate [cytosol]. L-methionyl-L-alanine transport via ABC system, encoded by (ERR2221219.contigs.RAST.CDS.1440 or ERR2221219.contigs.RAST.CDS.1526) or (ERR2221219.contigs.RAST.CDS.1524 or ERR2221219.contigs.RAST.CDS.1438) or (ERR2221219.contigs.RAST.CDS.1525 or ERR2221219.contigs.RAST.CDS.1439) or ERR2221219.contigs.RAST.CDS.454 or (ERR2221219.contigs.RAST.CDS.2115 or ERR2221219.contigs.RAST.CDS.2278 or ERR2221219.contigs.RAST.CDS.1435 or ERR2221219.contigs.RAST.CDS.2948 or ERR2221219.contigs.RAST.CDS.1434 or ERR2221219.contigs.RAST.CDS.1522). MetaNetX MNXR79907.
- H+ [extracellular space] + L-methionine [extracellular space] <=> H+ [cytosol] + L-methionine [cytosol]. L-methionine reversible transport via proton symport, no gene assigned.
- Menaquinone 7 [extracellular space] => Menaquinone 7 [cytosol]. Menaquinone secretion (menaquinone 7), no gene assigned. MetaNetX MNXR80882.
- D-Mannitol [extracellular space] + Phosphoenolpyruvate [cytosol] => D-Mannitol 1-phosphate [cytosol] + Pyruvate [cytosol]. mannitol transport via PEP:Pyr PTS, encoded by unknown genes and ERR2221219.contigs.RAST.CDS.1924 and unknown genes. MetaNetX MNXR38088.
- H+ [extracellular space] + Mn2+ [extracellular space] => H+ [cytosol] + Mn2+ [cytosol]. manganese transport in via proton symport, no gene assigned. MetaNetX MNXR69476.
- ATP [cytosol] + H2O [cytosol] + 3-(n-Morpholino)Propanesulfonic Acid [extracellular space] => ADP [cytosol] + H+ [cytosol] + 3-(n-Morpholino)Propanesulfonic Acid [cytosol] + phosphate [cytosol]. MOPS transport via ABC system, encoded by unknown genes and ERR2221219.contigs.RAST.CDS.289. MetaNetX MNXR79918.
- ATP [cytosol] + H2O [cytosol] + methanesulfonate [extracellular space] => ADP [cytosol] + H+ [cytosol] + methanesulfonate [cytosol] + phosphate [cytosol]. methanesulfonate transport via ABC system (periplasm), encoded by unknown gene and ERR2221219.contigs.RAST.CDS.289 and unknown gene. MetaNetX MNXR3635.
- H+ [cytosol] + Nicotinate [cytosol] <=> H+ [extracellular space] + Nicotinate [extracellular space]. Nicotinic acid transport by proton symport reversible, no gene assigned.
- H+ [extracellular space] + Sodium [cytosol] <=> H+ [cytosol] + Sodium [extracellular space]. Sodium Proton Antiporter (H:Na Is 1:1), encoded by (ERR2221219.contigs.RAST.CDS.2628 or ERR2221219.contigs.RAST.CDS.1270) or ERR2221219.contigs.RAST.CDS.847 or ((ERR2221219.contigs.RAST.CDS.2749 or ERR2221219.contigs.RAST.CDS.2033 or ERR2221219.contigs.RAST.CDS.2761 or ERR2221219.contigs.RAST.CDS.1276) and ERR2221219.contigs.RAST.CDS.847). MetaNetX MNXR101803.
- Ammonium [extracellular space] <=> Ammonium [cytosol]. Transport of Ammonium ion (EC 3.2.1.18), no gene assigned. MetaNetX MNXR82602.
- O2 [extracellular space] => O2 [cytosol]. O2 transport in via diffusion, no gene assigned.
- H+ [extracellular space] + phenylacetate [extracellular space] <=> H+ [cytosol] + phenylacetate [cytosol]. phenylacetate transport in via proton symporter, no gene assigned.
- ATP [cytosol] + H2O [cytosol] + Lead [cytosol] => ADP [cytosol] + H+ [cytosol] + Lead [extracellular space] + phosphate [cytosol]. Lead (Pb+2) ABC transporter, encoded by ERR2221219.contigs.RAST.CDS.592 or ERR2221219.contigs.RAST.CDS.1519 or ERR2221219.contigs.RAST.CDS.575 or ERR2221219.contigs.RAST.CDS.2028 or ERR2221219.contigs.RAST.CDS.767. MetaNetX MNXR94339.
- H+ [extracellular space] + L-phenylalanine [extracellular space] <=> H+ [cytosol] + L-phenylalanine [cytosol]. L-phenylalanine reversible transport via proton symport, no gene assigned. MetaNetX MNXR29122.
- H+ [extracellular space] + keto-phenylpyruvate [extracellular space] <=> H+ [cytosol] + keto-phenylpyruvate [cytosol]. Phenylpyruvate transport in via proton symport reversible, no gene assigned.
- ATP [cytosol] + H2O [cytosol] + phosphate [extracellular space] => ADP [cytosol] + H+ [cytosol] + 2 phosphate [cytosol]. phosphate transport via ABC system (EC 3.6.3.27), encoded by ERR2221219.contigs.RAST.CDS.1370 and ERR2221219.contigs.RAST.CDS.1369 and ERR2221219.contigs.RAST.CDS.1371 and ERR2221219.contigs.RAST.CDS.3429. MetaNetX MNXR4293.
- 3 Sodium [extracellular space] + phosphate [extracellular space] => 3 Sodium [cytosol] + phosphate [cytosol]. PIt7ir, encoded by ERR2221219.contigs.RAST.CDS.1382 or ERR2221219.contigs.RAST.CDS.463 or ERR2221219.contigs.RAST.CDS.3317 or ERR2221219.contigs.RAST.CDS.2753.
- Sodium [extracellular space] + (R)-Pantothenate [extracellular space] => Sodium [cytosol] + (R)-Pantothenate [cytosol]. Pantothenate sodium symporter, encoded by ERR2221219.contigs.RAST.CDS.2460. MetaNetX MNXR103054.
- H+ [cytosol] + Propionate [cytosol] <=> H+ [extracellular space] + Propionate [extracellular space]. Propionate transport via proton symport reversible, no gene assigned.
- H+ [extracellular space] + Phenylpropanoate [extracellular space] <=> H+ [cytosol] + Phenylpropanoate [cytosol]. 3-phenylpropionate transport via proton symport, reversible, no gene assigned. MetaNetX MNXR4411.
- ATP [cytosol] + H2O [cytosol] + L-proline [extracellular space] => ADP [cytosol] + H+ [cytosol] + phosphate [cytosol] + L-proline [cytosol]. L-proline transport via ABC system, encoded by ERR2221219.contigs.RAST.CDS.2230 or ERR2221219.contigs.RAST.CDS.2231. MetaNetX MNXR4453.
- H+ [extracellular space] + L-proline [extracellular space] <=> H+ [cytosol] + L-proline [cytosol]. L-Proline Reversible Transport via Proton Symport, no gene assigned. MetaNetX MNXR103211.
- ATP [cytosol] + H2O [cytosol] + Putrescine [extracellular space] => ADP [cytosol] + H+ [cytosol] + phosphate [cytosol] + Putrescine [cytosol]. Putrescine-ABC transport (EC 3.6.3.31), encoded by unknown gene and (ERR2221219.contigs.RAST.CDS.1015 or ERR2221219.contigs.RAST.CDS.135) and unknown gene and ERR2221219.contigs.RAST.CDS.137 and ERR2221219.contigs.RAST.CDS.136 and (ERR2221219.contigs.RAST.CDS.138 or ERR2221219.contigs.RAST.CDS.2489 or ERR2221219.contigs.RAST.CDS.2979) and unknown gene. MetaNetX MNXR29076.
- ATP [cytosol] + H2O [cytosol] + Pyridoxamine [extracellular space] => ADP [cytosol] + H+ [cytosol] + phosphate [cytosol] + Pyridoxamine [cytosol]. Pyridoxamine transport via ECF transporter, no gene assigned.
- H+ [extracellular space] + Riboflavin [extracellular space] <=> H+ [cytosol] + Riboflavin [cytosol]. riboflavin transport in via proton symport reversible, encoded by ERR2221219.contigs.RAST.CDS.491. MetaNetX MNXR4624.
- Phosphoenolpyruvate [cytosol] + Salicin [extracellular space] => Pyruvate [cytosol] + Salicin 6-phosphate [cytosol]. salicin transport via PEP:Pyr PTS, encoded by unknown genes and ERR2221219.contigs.RAST.CDS.1924 and unknown gene. MetaNetX MNXR55898.
- Phosphoenolpyruvate [cytosol] + D-glucitol [extracellular space] => Pyruvate [cytosol] + D-Sorbitol 6-phosphate [cytosol]. D sorbitol transport via PEPPyr PTS, encoded by unknown genes and ERR2221219.contigs.RAST.CDS.1924. MetaNetX MNXR4785.
- H+ [extracellular space] + D-glucitol [extracellular space] <=> H+ [cytosol] + D-glucitol [cytosol]. D sorbitol transport in via proton symport, no gene assigned. MetaNetX MNXR27818.
- H+ [extracellular space] + L-serine [extracellular space] <=> H+ [cytosol] + L-serine [cytosol]. L-serine reversible transport via proton symport, no gene assigned. MetaNetX MNXR104352.
- ATP [cytosol] + H2O [cytosol] + Siroheme [extracellular space] => ADP [cytosol] + H+ [cytosol] + phosphate [cytosol] + Siroheme [cytosol]. Siroheme transport via ABC system, no gene assigned.
- H+ [extracellular space] + sulfate [extracellular space] <=> H+ [cytosol] + sulfate [cytosol]. sulfate transport in via proton symport, encoded by ERR2221219.contigs.RAST.CDS.3217. MetaNetX MNXR4870.
- ATP [cytosol] + H2O [cytosol] + Spermidine [extracellular space] => ADP [cytosol] + H+ [cytosol] + phosphate [cytosol] + Spermidine [cytosol]. spermidine transport via ABC system (EC 3.6.3.31), encoded by ERR2221219.contigs.RAST.CDS.137 and unknown gene and (ERR2221219.contigs.RAST.CDS.2979 or ERR2221219.contigs.RAST.CDS.138 or ERR2221219.contigs.RAST.CDS.2489) and ERR2221219.contigs.RAST.CDS.136 and unknown genes and (ERR2221219.contigs.RAST.CDS.1015 or ERR2221219.contigs.RAST.CDS.135). MetaNetX MNXR29075.
- ATP [cytosol] + H2O [cytosol] + Stachyose [extracellular space] => ADP [cytosol] + H+ [cytosol] + phosphate [cytosol] + Stachyose [cytosol]. stachyose transport via ABC system (import), no gene assigned.
- H+ [extracellular space] + Succinate [extracellular space] <=> H+ [cytosol] + Succinate [cytosol]. succinate transport via proton symport, no gene assigned. MetaNetX MNXR4949.
- Phosphoenolpyruvate [cytosol] + Sucrose [extracellular space] => Pyruvate [cytosol] + Sucrose 6-phosphate [cytosol]. sucrose transport via PEP:Pyr PTS (EC 2.7.1.69), encoded by ERR2221219.contigs.RAST.CDS.1924 and unknown genes. MetaNetX MNXR4963.
- ATP [cytosol] + H2O [cytosol] + sulfoacetate [extracellular space] => ADP [cytosol] + H+ [cytosol] + phosphate [cytosol] + sulfoacetate [cytosol]. sulfoacetate transport via ABC system, encoded by unknown gene and ERR2221219.contigs.RAST.CDS.289 and unknown gene. MetaNetX MNXR4964.
- ATP [cytosol] + H2O [cytosol] + Taurine [extracellular space] => ADP [cytosol] + H+ [cytosol] + phosphate [cytosol] + Taurine [cytosol]. taurine transport via ABC system (EC 3.6.3.36), encoded by unknown gene and ERR2221219.contigs.RAST.CDS.289 and unknown gene. MetaNetX MNXR4988.
- H+ [extracellular space] + Thymidine [extracellular space] <=> H+ [cytosol] + Thymidine [cytosol]. Thymidine Transport in via Proton Symport Reversible, encoded by ERR2221219.contigs.RAST.CDS.2609 or ERR2221219.contigs.RAST.CDS.2624. MetaNetX MNXR5042.
- H+ [cytosol] + Thiamin [extracellular space] <=> H+ [extracellular space] + Thiamin [cytosol]. Thiamine Transport in via Proton Antiport, no gene assigned. MetaNetX MNXR104829.
- H+ [extracellular space] + L-threonine [extracellular space] <=> H+ [cytosol] + L-threonine [cytosol]. L-threonine reversible transport via proton symport, no gene assigned. MetaNetX MNXR5067.
- H+ [extracellular space] + trimethylamine [extracellular space] <=> H+ [cytosol] + trimethylamine [cytosol]. Trimethylamine transport via proton symport, reversible, no gene assigned.
- Phosphoenolpyruvate [cytosol] + Trehalose [extracellular space] => Pyruvate [cytosol] + alpha,alpha-Trehalose 6-phosphate [cytosol]. trehalose transport via PEP:Pyr PTS (EC 2.7.1.69), encoded by unknown genes and ERR2221219.contigs.RAST.CDS.1924. MetaNetX MNXR5126.
- H+ [extracellular space] + L-tryptophan [extracellular space] <=> H+ [cytosol] + L-tryptophan [cytosol]. L-tryptophan reversible transport via proton symport, encoded by ERR2221219.contigs.RAST.CDS.1020. MetaNetX MNXR5145.
- H+ [extracellular space] + L-tyrosine [extracellular space] <=> H+ [cytosol] + L-tyrosine [cytosol]. L-tyrosine reversible transport via proton symport, no gene assigned. MetaNetX MNXR5180.
- H+ [extracellular space] + uracil [extracellular space] => H+ [cytosol] + uracil [cytosol]. uracil transport in via proton symport, encoded by ERR2221219.contigs.RAST.CDS.1845.
- H+ [extracellular space] + Uridine [extracellular space] <=> H+ [cytosol] + Uridine [cytosol]. Uridine Transport in via Proton Symport Reversible, encoded by ERR2221219.contigs.RAST.CDS.2624 or ERR2221219.contigs.RAST.CDS.2609. MetaNetX MNXR5310.
- H+ [extracellular space] + L-valine [extracellular space] <=> H+ [cytosol] + L-valine [cytosol]. L-valine reversible transport via proton symport, encoded by ERR2221219.contigs.RAST.CDS.701 or ERR2221219.contigs.RAST.CDS.1008 or ERR2221219.contigs.RAST.CDS.269 or ERR2221219.contigs.RAST.CDS.2147. MetaNetX MNXR5323.
- H+ [extracellular space] + Xanthine [extracellular space] => H+ [cytosol] + Xanthine [cytosol]. xanthine transport in via proton symport, encoded by ERR2221219.contigs.RAST.CDS.2328.
- L-glutamate [extracellular space] + Sodium [extracellular space] => L-glutamate [cytosol] + Sodium [cytosol]. Major Facilitator (Mfs) Tcdb:2.A.18.6.3, encoded by (ERR2221219.contigs.RAST.CDS.2998 or ERR2221219.contigs.RAST.CDS.926 or ERR2221219.contigs.RAST.CDS.2594 or ERR2221219.contigs.RAST.CDS.3482 or ERR2221219.contigs.RAST.CDS.2131) or (ERR2221219.contigs.RAST.CDS.2262 or ERR2221219.contigs.RAST.CDS.2482 or ERR2221219.contigs.RAST.CDS.3481) or (ERR2221219.contigs.RAST.CDS.2327 or ERR2221219.contigs.RAST.CDS.2518).
- Chloride [extracellular space] <=> Chloride [cytosol]. Major Facilitator(MFS) TCDB:2.A.1.14.6, encoded by ERR2221219.contigs.RAST.CDS.1748. MetaNetX MNXR1218.
- ATP [cytosol] + Cu2+ [extracellular space] + H2O [cytosol] => ADP [cytosol] + Cu2+ [cytosol] + H+ [cytosol] + phosphate [cytosol]. Copper transport via ABC system (EC 3.6.3.4), encoded by ERR2221219.contigs.RAST.CDS.592 or ERR2221219.contigs.RAST.CDS.1519 or ERR2221219.contigs.RAST.CDS.2028 or ERR2221219.contigs.RAST.CDS.575 or ERR2221219.contigs.RAST.CDS.767. MetaNetX MNXR19990.
- ATP [cytosol] + Cu2+ [cytosol] + H2O [cytosol] => ADP [cytosol] + Cu2+ [extracellular space] + H+ [cytosol] + phosphate [cytosol]. Copper export via ATPase (EC 3.6.3, 3.6.3.4), encoded by ERR2221219.contigs.RAST.CDS.2028 or ERR2221219.contigs.RAST.CDS.575 or ERR2221219.contigs.RAST.CDS.767 or ERR2221219.contigs.RAST.CDS.1519 or ERR2221219.contigs.RAST.CDS.592. MetaNetX MNXR19990.
- ATP [cytosol] + H2O [cytosol] + potassium [extracellular space] => ADP [cytosol] + H+ [extracellular space] + potassium [cytosol] + phosphate [cytosol]. H+/K+ Gastric/Non-Gastric P-ATPase And ABC ATPase (EC 3.6.3.10, 3.6.3.12), encoded by ERR2221219.contigs.RAST.CDS.2170 or ERR2221219.contigs.RAST.CDS.2169 or ERR2221219.contigs.RAST.CDS.2171. MetaNetX MNXR100657.
- potassium [extracellular space] <=> potassium [cytosol]. potassium transport via uniport reversible (facilitated diffusion), no gene assigned. MetaNetX MNXR3189.
- H+ [extracellular space] + potassium [cytosol] => H+ [cytosol] + potassium [extracellular space]. potassium proton antiporter irreversible, encoded by ERR2221219.contigs.RAST.CDS.1156 or ERR2221219.contigs.RAST.CDS.1157.
- H+ [extracellular space] + potassium [extracellular space] + Zinc [cytosol] <=> H+ [cytosol] + potassium [cytosol] + Zinc [extracellular space]. Zinc transport out via antiport, no gene assigned. MetaNetX MNXR27629.
- ATP [cytosol] + H2O [cytosol] + magnesium [extracellular space] => ADP [cytosol] + H+ [cytosol] + magnesium [cytosol] + phosphate [cytosol]. magnesium transport via ABC system (EC 3.6.3.2), no gene assigned. MetaNetX MNXR3513.
- magnesium [cytosol] <=> magnesium [extracellular space]. magnesium transport in/out via permease (no H+), encoded by ERR2221219.contigs.RAST.CDS.798. MetaNetX MNXR3516.
- ATP [cytosol] + H2O [cytosol] + D-ribose [cytosol] => ADP [cytosol] + H+ [cytosol] + phosphate [cytosol] + D-ribose [extracellular space]. D-ribose transport out via ABC system, encoded by ERR2221219.contigs.RAST.CDS.880 and ERR2221219.contigs.RAST.CDS.879 and ERR2221219.contigs.RAST.CDS.881 and ERR2221219.contigs.RAST.CDS.878. MetaNetX MNXR69860.
- ATP [cytosol] + H2O [cytosol] + D-ribose [extracellular space] => ADP [cytosol] + H+ [cytosol] + phosphate [cytosol] + D-ribose [cytosol]. D-ribose transport via ABC system (EC 3.6.3.17), encoded by ERR2221219.contigs.RAST.CDS.880 and ERR2221219.contigs.RAST.CDS.879 and ERR2221219.contigs.RAST.CDS.881 and ERR2221219.contigs.RAST.CDS.878. MetaNetX MNXR69860.